# Protein biosynthesis > aminoacyl-tRNA synthetase activities > threonine-tRNA ligase

Organism: Brassica napus
Source: MapMan bin assignment (PLAZA 5.0)

Genes assigned to this bin (9):
- C07p41380
- A09p05640
- A03p44470
- C09p06250
- A09p60040
- A06p37060
- C08p43600
- A09p60160
- C03p55280

Identifier: 17.2.19
Parent bin: Protein biosynthesis > aminoacyl-tRNA synthetase activities
